A KEGG organism pathway
Organism: Leuconostoc suionicum (Prokaryotes > Bacteria > Bacilli > Leuconostoc)
Derived from the reference map by orthology, which does not show that the pathway is active here.

Reactions
2-Oxo-3-hydroxy-4-phosphobutanoate <=> O-Phospho-4-hydroxy-L-threonine. O-Phospho-4-hydroxy-L-threonine + 2-Oxoglutarate <=> 2-Oxo-3-hydroxy-4-phosphobutanoate + L-Glutamate (R05085, EC 2.6.1.52). Catalysed by phosphoserine aminotransferase: A6B45_06905.
O-Phospho-4-hydroxy-L-threonine => 4-Hydroxy-L-threonine. O-Phospho-4-hydroxy-L-threonine + H2O <=> 4-Hydroxy-L-threonine + Orthophosphate (R05086, EC 4.2.3.1). Catalysed by threonine synthase: A6B45_03815.
Pyridoxal => Pyridoxal phosphate. ATP + Pyridoxal <=> ADP + Pyridoxal phosphate (R00174, EC 2.7.1.35). Catalysed by pyridoxine kinase: A6B45_00440, A6B45_03625.
Pyridoxine => Pyridoxine phosphate. ATP + Pyridoxine <=> ADP + Pyridoxine phosphate (R01909, EC 2.7.1.35). Catalysed by pyridoxine kinase: A6B45_00440, A6B45_03625.
Pyridoxamine => Pyridoxamine phosphate. ATP + Pyridoxamine <=> ADP + Pyridoxamine phosphate (R02493, EC 2.7.1.35). Catalysed by pyridoxine kinase: A6B45_00440, A6B45_03625.

The pathway described above: Vitamin B6 metabolism - Leuconostoc suionicum
KEGG pathway lsu00750
Class: Metabolism > Metabolism of cofactors and vitamins
